Tetrahydrobiopterin biosynthesis in Urocitellus parryii

Class: Cofactor biosynthesis. Proteins placed by automatic annotation (unreviewed entries).

Sub-pathway: tetrahydrobiopterin from 7,8-dihydroneopterin triphosphate
Step 1 of 3: 6-pyruvoyltetrahydropterin synthase (EC 4.2.3.12). Genes: PTS (A0A8D2IE14)
  7,8-dihydroneopterin 3'-triphosphate = 6-pyruvoyl-5,6,7,8-tetrahydropterin + triphosphate + H(+) [RHEA:22048]
